Organism: Piaya cayana. Proteins placed by automatic annotation (unreviewed entries).

Member: purine-nucleoside phosphorylase (EC 2.4.2.1). Genes: Pnp (PIACAY_R05974, A0A850XE32)
  guanosine + phosphate = alpha-D-ribose 1-phosphate + guanine [RHEA:13233]
  inosine + phosphate = alpha-D-ribose 1-phosphate + hypoxanthine [RHEA:27646]
  2'-deoxyinosine + phosphate = 2-deoxy-alpha-D-ribose 1-phosphate + hypoxanthine [RHEA:27750]
  2'-deoxyguanosine + phosphate = 2-deoxy-alpha-D-ribose 1-phosphate + guanine [RHEA:27738]

Pathway: purine nucleoside salvage (purine metabolism) in Piaya cayana.
